Predicted complex APL2-APL4-APM1-APM2 and others
Organism: Saccharomyces cerevisiae S288C
Complex Portal accession: CPX-27855

Components:
APS1 (AP-1 complex subunit sigma-1, UniProt P35181)
APL2 (AP-1 complex subunit beta-1, UniProt P36000)
APM2 (Adaptin medium chain homolog APM2, UniProt P38700)
IRC6 (Increased recombination centers protein 6, UniProt P43615)
APM1 (AP-1 complex subunit mu-1-I, UniProt Q00776)
APL4 (AP-1 complex subunit gamma-1, UniProt Q12028)

Evidence: machine learning method evidence used in automatic assertion (ECO:0008004)